Purine nucleoside salvage in Caenorhabditis nigoni

Class: Purine metabolism. Proteins placed by automatic annotation (unreviewed entries).

Member: purine-nucleoside phosphorylase (EC 2.4.2.1). Genes: Cni-K02D7.1 (B9Z55_016273, A0A2G5UEV1)
  guanosine + phosphate = alpha-D-ribose 1-phosphate + guanine [RHEA:13233]
  inosine + phosphate = alpha-D-ribose 1-phosphate + hypoxanthine [RHEA:27646]
  2'-deoxyguanosine + phosphate = 2-deoxy-alpha-D-ribose 1-phosphate + guanine [RHEA:27738]
  2'-deoxyinosine + phosphate = 2-deoxy-alpha-D-ribose 1-phosphate + hypoxanthine [RHEA:27750]
Member: purine-nucleoside phosphorylase (EC 2.4.2.1). Genes: Cnig_chr_V.g17319 (B9Z55_017319, A0A2G5T8M3)
  guanosine + phosphate = alpha-D-ribose 1-phosphate + guanine [RHEA:13233]
  inosine + phosphate = alpha-D-ribose 1-phosphate + hypoxanthine [RHEA:27646]
  2'-deoxyinosine + phosphate = 2-deoxy-alpha-D-ribose 1-phosphate + hypoxanthine [RHEA:27750]
  2'-deoxyguanosine + phosphate = 2-deoxy-alpha-D-ribose 1-phosphate + guanine [RHEA:27738]
Member: purine-nucleoside phosphorylase (EC 2.4.2.1). Genes: Cnig_chr_V.g17319 (B9Z55_017319, A0A2G5T9H3)
  inosine + phosphate = alpha-D-ribose 1-phosphate + hypoxanthine [RHEA:27646]
  guanosine + phosphate = alpha-D-ribose 1-phosphate + guanine [RHEA:13233]
  2'-deoxyguanosine + phosphate = 2-deoxy-alpha-D-ribose 1-phosphate + guanine [RHEA:27738]
  2'-deoxyinosine + phosphate = 2-deoxy-alpha-D-ribose 1-phosphate + hypoxanthine [RHEA:27750]
Member: purine-nucleoside phosphorylase (EC 2.4.2.1). Genes: Cnig_chr_V.g17319 (B9Z55_017319, A0A2G5T8M0)
  inosine + phosphate = alpha-D-ribose 1-phosphate + hypoxanthine [RHEA:27646]
  guanosine + phosphate = alpha-D-ribose 1-phosphate + guanine [RHEA:13233]
  2'-deoxyinosine + phosphate = 2-deoxy-alpha-D-ribose 1-phosphate + hypoxanthine [RHEA:27750]
  2'-deoxyguanosine + phosphate = 2-deoxy-alpha-D-ribose 1-phosphate + guanine [RHEA:27738]
